Pathway: Biosynthesis of various other secondary metabolites - Burkholderia savannae
KEGG pathway bsav00997
Organism: Burkholderia savannae (Prokaryotes > Bacteria > Betaproteobacteria > Burkholderia)
The steps and any description are KEGG's general ones. This genome's genes are matched to them by orthology.
Class: Metabolism > Biosynthesis of other secondary metabolites

Paerucumarin biosynthesis, tyrosine => paerucumarin (module M01068, partly present)
(1) L-Tyrosine => (2S)-3-(4-Hydroxyphenyl)-2-isocyanopropanoate. L-Tyrosine + D-Ribulose 5-phosphate <=> (2S)-3-(4-Hydroxyphenyl)-2-isocyanopropanoate + Hydroxyacetone + Formaldehyde + Orthophosphate + H2O (R12150, EC 4.1.99.24). Catalysed by L-tyrosine isonitrile synthase: WS86_29770.
(2) (2S)-3-(4-Hydroxyphenyl)-2-isocyanopropanoate => (2E)-3-(4-Hydroxyphenyl)-2-isocyanoprop-2-enoate. (2S)-3-(4-Hydroxyphenyl)-2-isocyanopropanoate + 2-Oxoglutarate + Oxygen <=> (2E)-3-(4-Hydroxyphenyl)-2-isocyanoprop-2-enoate + Succinate + CO2 + H2O (R12081, EC 1.14.20.9). Catalysed by L-tyrosine isonitrile desaturase/decarboxylase: WS86_29765.
(3) (2E)-3-(4-Hydroxyphenyl)-2-isocyanoprop-2-enoate <=> Paerucumarin (R12884). Catalysed by paerucumarin biosynthesis protein PvcC: WS86_29760.
